One subsystem of Gut microbiome atlas model msp_0124, a genome-scale metabolic model of Candidatus Cibiobacter qucibialis (metagenomic species pangenome msp_0124): 8 reactions.
The model file names no subsystems; reactions are grouped by the subsystem or pathway that their identifiers have in BiGG, VMH, KEGG or MetaCyc, so a group may be only a fragment of its pathway.

1. 4-Hydroxy-4-carboxymethyl-2-oxoglutarate pyruvate-lyase, EC 4.1.3.17
   4-Carboxy-4-hydroxy-2-oxoadipate → Pyruvate + Oxaloacetate  (cytosol)

2. 4-Hydroxy-4-methyl-2-oxoglutarate pyruvate-lyase, EC 4.1.3.17
   2 Pyruvate → Parapyruvate  (cytosol)

3. 4-hydroxybenzoate,NADPH:oxygen oxidoreductase (1-hydroxylating,, EC 1.14.13.64
   NADPH + O2 + 2 H+ + 4-Hydroxybenzoate → H2O + NADP + CO2 + Quinol  (cytosol)

4. (S)-3-Hydroxybutanoyl-CoA:NADP+ oxidoreductase, EC 1.1.1.157
   NADPH + H+ + Acetoacetyl-CoA → NADP + (S)-3-Hydroxybutyryl-CoA  (cytosol)

5. Glutaconyl-1-CoA carboxy-lyase, EC 4.1.1.70
   H+ + Glutaconyl-1-CoA → CO2 + Crotonyl-CoA  (cytosol)

6. 4-Carboxymuconolactone carboxy-lyase, EC 4.1.1.44
   H+ + 4-Carboxymuconolactone ⇌ CO2 + 3-oxoadipate-enol-lactone  (cytosol)

7. 4-Carboxymethylbut-3-en-4-olide enol-lactonohydrolase, EC 3.1.1.24
   H2O + 3-oxoadipate-enol-lactone → H+ + 3-Oxoadipate  (cytosol)

8. rxn03864, EC 1.1.1.-
   NADH + H+ + 2-Oxocyclohexane-1-carbonyl-CoA → NAD + 2-Hydroxycyclohexane-1-carboxyl-CoA  (cytosol)

Subsystem: Benzoate degradation